Organism: Mannheimia varigena USDA-ARS-USMARC-1296. Proteins placed by automatic annotation (unreviewed entries).

Member: 3-deoxy-8-phosphooctulonate synthase (EC 2.5.1.55). Genes: kdsA (X808_16380, W0QFX1)
  D-arabinose 5-phosphate + phosphoenolpyruvate + H2O = 3-deoxy-alpha-D-manno-2-octulosonate-8-phosphate + phosphate [RHEA:14053]
Member: Kdo2-lipid IVA acyltransferase (EC 2.3.1.241). Genes: lpxL (X808_7350, W0QDF9)
  an alpha-Kdo-(2->4)-alpha-Kdo-(2->6)-lipid IVA + a fatty acyl-[ACP] = an alpha-Kdo-(2->4)-alpha-Kdo-(2->6)-(acyl)-lipid IVA + holo-[ACP] [RHEA:69396]

Pathway: lipopolysaccharide biosynthesis (bacterial outer membrane biogenesis) in Mannheimia varigena USDA-ARS-USMARC-1296.
